Mureine biosynthesis in Mycobacteroides abscessus ATCC 19977

Genome GCF_000069185.1 (Actinomycetota); 11 of 11 orthologous groups present.

- MurA, UDP-N-acetylglucosamine enolpyruvyl transferase (COG0766; EC 2.5.1.7): MAB_RS07505 (WP_005084647.1, 417 aa)
- MurB, UDP-N-acetylmuramate dehydrogenase (COG0812; 1.3.1.98): MAB_RS20615 (WP_225580812.1, 353 aa)
- MurC, UDP-N-acetylmuramate-alanine ligase (COG0773; EC 6.3.2.8): MAB_RS10270 (WP_005110498.1, 490 aa)
- MurD, UDP-N-acetylmuramoylalanine-D-glutamate ligase (COG0771; EC 6.3.2.9): MAB_RS10255 (WP_005080220.1, 488 aa)
- MurE, UDP-N-acetylmuramyl tripeptide synthase (COG0769; EC 6.3.2.13): MAB_RS01780 (WP_005072474.1, 422 aa), MAB_RS10240 (WP_005092426.1, 515 aa)
- MurF, UDP-N-acetylmuramyl pentapeptide synthase (COG0770; EC 6.3.2.10): MAB_RS10245 (WP_005115881.1, 494 aa)
- Rfe, UDP-N-acetylmuramyl pentapeptide phosphotransferase/UDP-N-acetylglucosamine-1-phosphate transferase (COG0472; EC 2.7.8.13): MAB_RS07445 (WP_005059832.1, 405 aa), MAB_RS10250 (WP_005060906.1, 359 aa)
- MurG, UDP-N-acetylglucosamine:LPS N-acetylglucosamine transferase (COG0707; EC 2.4.1.227): MAB_RS10265 (WP_005110497.1, 373 aa)
- MurI, Glutamate racemase (COG0796; EC 5.1.1.3): MAB_RS07645 (WP_005084691.1, 282 aa)
- DdlA, D-alanine-D-alanine ligase (COG1181; EC 6.3.2.4): MAB_RS16650 (WP_005087758.1, 381 aa)
- Alr, Alanine racemase (COG0787; EC 5.1.1.1): MAB_RS18950 (WP_005091545.1, 405 aa)
